Organism: Chlorocebus sabaeus
Source: Rat Genome Database Pathway Ontology annotations
Evidence codes: ISO sequence orthology

Genes annotated directly: ISO from SMPDB (24):
AK3, CAD, CANT1, CDA, CMPK2, CTPS1, DCTD, DHODH, DPYD, DPYS, DUT, GDA, ITPA, NME6, NT5C2, RRM2, RRM2B, TK1, TYMP, TYMS, UCKL1, UMPS, UPB1, UPP2

Pathway: dihydropyrimidinase deficiency pathway
An autosomal recessive disorder resulting from alterations in pyrimidine degradation pathway due to mutations in dihydropyrimidinase gene (DPYS). DPYS catalyzes the second step in pyrimidine bases (uracil and thymine) catabolism.
Identifier: PW:0002211
Parent terms: is a inborn error of purine-pyrimidine metabolism pathway
